# Carbapenem biosynthesis - Conexibacter woesei
KEGG pathway cwo00332
Organism: Conexibacter woesei (Prokaryotes > Bacteria > Actinomycetota > Conexibacter)
Derived from the reference map by orthology, which does not show that the pathway is active here.
Class: Metabolism > Biosynthesis of other secondary metabolites

Carbapenems are broad-spectrum beta-lactam antibiotics, which are often considered as the antibiotics of last resort. A naturally occurring carbapenem, thienamycin, was first discovered in Streptomyces cattleya. This diagram shows how a simple carbapenem, carbapenem-3-carboxylate, is synthesized from malonyl-CoA and pyrroline-5-carboxylate. For structurally complex carbapenems, such as thienamycin, olivanic acid, epi-thienamycin and carbapenems of the OA-6129 group, uncertainty remains about the mechanism and timing for the inversion of the C-5 carbapenam bridgehead, the desaturation of the C-2/C-3 bond and the attachment of the C-2 and C-6 side chains.

## Reactions
L-Glutamate => L-Glutamyl 5-phosphate. ATP + L-Glutamate <=> ADP + L-Glutamyl 5-phosphate (R00239, EC 2.7.2.11). Catalysed by glutamate 5-kinase: Cwoe_2670.
L-Glutamyl 5-phosphate => L-Glutamate 5-semialdehyde. L-Glutamate 5-semialdehyde + Orthophosphate + NADP+ <=> L-Glutamyl 5-phosphate + NADPH + H+ (R03313, EC 1.2.1.41). Catalysed by glutamate-5-semialdehyde dehydrogenase: Cwoe_2672.
